# Nitrotoluene degradation - Vreelandella aquamarina Althf1
KEGG pathway haxi00633
Organism: Vreelandella aquamarina Althf1 (Prokaryotes > Bacteria > other Gammaproteobacteria > Vreelandella)
Derived from the reference map by orthology, which does not show that the pathway is active here.
Class: Metabolism > Xenobiotics biodegradation and metabolism

## Reactions
  Trinitrotoluene => 4-Hydroxylamino-2,6-dinitrotoluene. Trinitrotoluene + 2 NADPH + 2 H+ <=> 4-Hydroxylamino-2,6-dinitrotoluene + 2 NADP+ + H2O (R08014, EC 1.-.-.-). Catalysed by N-ethylmaleimide reductase: morB (HAALTHF_15190n), HAALTHF_15290n.
  Trinitrotoluene => 4-Hydroxylamino-2,6-dinitrotoluene. Trinitrotoluene + 2 NADH + 2 H+ <=> 4-Hydroxylamino-2,6-dinitrotoluene + 2 NAD+ + H2O (R08017, EC 1.-.-.-). Catalysed by N-ethylmaleimide reductase: morB, HAALTHF_15290n.
  Trinitrotoluene => 2-Hydroxylamino-4,6-dinitrotoluene. Trinitrotoluene + 2 NADH + 2 H+ <=> 2-Hydroxylamino-4,6-dinitrotoluene + 2 NAD+ + H2O (R08042, EC 1.-.-.-). Catalysed by N-ethylmaleimide reductase: morB, HAALTHF_15290n.
